A KEGG organism pathway
Organism: Rickettsia rickettsii Iowa (Prokaryotes > Bacteria > Alphaproteobacteria > Rickettsia)
The steps and any description are KEGG's general ones. This genome's genes are matched to them by orthology.

Interactions and regulation (reference wiring, genes placed by orthology):
Lipopolysaccharide is linked to the complex of RrIowa_0003 [wzt] + RrIowa_0004 [wzm] (relation type not given).
Lipoprotein is linked to the complex of lolD + lolE (relation type not given).
Lipopolysaccharide is linked to the complex of RrIowa_0787 [lptB] + RrIowa_1403 [lptG] + RrIowa_1576 [lptF] (relation type not given).
Heme is linked to the complex of RrIowa_1438 [ccmA] + RrIowa_0428 [ccmB] + RrIowa_1506 [ccmC] (relation type not given).
Phospholipid is linked to the complex of RrIowa_0165 [mlaF] + RrIowa_0163 [mlaE] + ttg2D + ttg2C (relation type not given).
Zinc cation is linked to the complex of znuC + znuB + RrIowa_0023 [znuA] (relation type not given).
Biotin is linked to bioY (relation type not given).
Biotin is linked to bioY (relation type not given).

Genes:
ttg2D (RrIowa_0158): toluene transport system protein [K07323]
ttg2C (RrIowa_1319): toluene transport system protein [K02067]
RrIowa_0163: ABC transporter permease protein [K02066]
RrIowa_0165: ABC transporter ATP-binding protein [K02065]
RrIowa_0023: periplasmic solute binding protein family [K09815]
znuB (RrIowa_1139): high-affinity zinc uptake system membrane protein [K09816]
znuC (RrIowa_1511): high-affinity zinc uptake system ATP-binding protein [K09817; EC 7.2.2.20]
bioY (RrIowa_0811): BioY [K03523]
RrIowa_0004: O-antigen export system permease protein [K09690]
RrIowa_0003: O-antigen export system ATP-binding protein [K09691; EC 7.5.2.14]
lolE (RrIowa_1281): lipoprotein releasing system transmembrane protein [K09808]
lolD (RrIowa_1282): lipoprotein releasing system ATP-binding protein [K09810; EC 7.6.2.-]
RrIowa_1506: heme chaperone heme-lyase [K02195]
RrIowa_0428: heme exporter protein B [K02194]
RrIowa_1438: heme exporter protein A [K02193; EC 7.6.2.5]
RrIowa_1576: hypothetical protein [K07091]
RrIowa_1403: hypothetical membrane spanning protein [K11720]
RrIowa_0787: ABC transporter ATP-binding protein [K06861; EC 7.5.2.5]
RrIowa_0638: phospholipid-lipopolysaccharide ABC transporter [K11085; EC 7.5.2.6]
RrIowa_0512: type I protein secretion ATP-binding protein [K12536]

This pathway is ABC transporters - Rickettsia rickettsii Iowa.
KEGG pathway rrj02010
Class: Environmental Information Processing > Membrane transport

The ATP-binding cassette (ABC) transporters form one of the largest known protein families, and are widespread in bacteria, archaea, and eukaryotes. They couple ATP hydrolysis to active transport of a wide variety of substrates such as ions, sugars, lipids, sterols, peptides, proteins, and drugs. The structure of a prokaryotic ABC transporter usually consists of three components; typically two integral membrane proteins each having six transmembrane segments, two peripheral proteins that bind and hydrolyze ATP, and a periplasmic (or lipoprotein) substrate-binding protein. Many of the genes for the three components form operons as in fact observed in many bacterial and archaeal genomes. On the other hand, in a typical eukaryotic ABC transporter, the membrane spanning protein and the ATP-binding protein are fused, forming a multi-domain protein with the membrane-spanning domain (MSD) and the nucleotide-binding domain (NBD).
